Organism: Phyllostachys edulis
Source: MapMan bin assignment (PLAZA 5.0)

Genes assigned to this bin (1):
- PH02Gene39115

MapMan bin: RNA processing > organelle machinery > RNA modification > A-to-I RNA editing > chloroplast-tRNA adenosine deaminase
Identifier: 16.11.3.4.1
Parent bin: RNA processing > organelle machinery > RNA modification > A-to-I RNA editing
